# Protein biosynthesis > translation initiation > Pre-Initiation Complex (PIC) module > eIF3 mRNA-to-PIC binding complex > component eIF3m

Organism: Arabidopsis thaliana
Source: MapMan bin assignment (PLAZA 5.0)

Genes assigned to this bin (2):
- AT3G02200 (Proteasome component (PCI) domain protein)
- AT5G15610 (Proteasome component (PCI) domain protein)

Identifier: 17.4.1.3.13
Parent bin: Protein biosynthesis > translation initiation > Pre-Initiation Complex (PIC) module > eIF3 mRNA-to-PIC binding complex
